Starch and sucrose metabolism in Zymoseptoria brevis
Subsystem of Zymoseptoria_brevis_gca_000966595.ASM96659v1-M-810.5470989025257 (icakin/zt-temperature-prothioconazole), a genome-scale metabolic model of Zymoseptoria brevis. It holds 5 reactions and 4 genes.
The model file names no subsystems; reactions are grouped by the subsystem or pathway that their identifiers have in BiGG, VMH, KEGG or MetaCyc, so a group may be only a fragment of its pathway.

1. UDPglucose:D-glucose-6-phosphate 1-D-glucosyltransferase (2.4.1.15)
   alpha-D-glucose 6-phosphate(2-) + UDP-D-glucose(2-) -> H+ + alpha,alpha-trehalose 6-phosphate(2-) + UDP(3-)  (cytosol)
   Genes: KJX93404

2. Trehalose-6-phosphate phosphohydrolase (3.1.3.12)
   H2O + alpha,alpha-trehalose 6-phosphate(2-) -> phosphate + alpha,alpha-trehalose  (cytosol)
   Genes: KJX93404

3. alpha.alpha-trehalose glucohydrolase (3.2.1.28)
   H2O + alpha,alpha-trehalose -> 2 alpha-D-glucose  (cytosol)
   Genes: KJY01789

4. UDPglucose:1.3-D-glucan 3-D-glucosyltransferase (2.4.1.34)
   UDP-D-glucose(2-) -> (1->3)-beta-D-glucan + H+ + UDP(3-)  (cytosol)
   Genes: KJX93391

5. 1.3-D-Glucan glucanohydrolase (3.2.1.58)
   (1->3)-beta-D-glucan + H2O -> alpha-D-glucose  (cytosol)
   Genes: KJY00663